# Arginine biosynthesis - Pseudomonas antarctica
KEGG pathway panr00220
Organism: Pseudomonas antarctica (Prokaryotes > Bacteria > other Gammaproteobacteria > Pseudomonas)
Projected from a reference pathway through KEGG orthologs, so not all of it need apply to this organism.
Class: Metabolism > Amino acid metabolism

Ornithine biosynthesis, glutamate => ornithine (module M00028, complete in this genome):
1. L-Glutamate => N-Acetyl-L-glutamate. Acetyl-CoA + L-Glutamate <=> CoA + N-Acetyl-L-glutamate (R00259, EC 2.3.1.1). Catalysed by glutamate N-acetyltransferase / amino-acid N-acetyltransferase: A7J50_4701; amino-acid N-acetyltransferase: A7J50_5594; N-acetylglutamate synthase: A7J50_2327.
2. N-Acetyl-L-glutamate => N-Acetyl-L-glutamate 5-phosphate. ATP + N-Acetyl-L-glutamate <=> ADP + N-Acetyl-L-glutamate 5-phosphate (R02649, EC 2.7.2.8). Catalysed by acetylglutamate kinase: A7J50_5721.
3. N-Acetyl-L-glutamate 5-phosphate => N-Acetyl-L-glutamate 5-semialdehyde. N-Acetyl-L-glutamate 5-semialdehyde + Orthophosphate + NADP+ <=> N-Acetyl-L-glutamate 5-phosphate + NADPH + H+ (R03443, EC 1.2.1.38). Catalysed by N-acetyl-gamma-glutamyl-phosphate reductase: A7J50_5272.
4. N-Acetyl-L-glutamate 5-semialdehyde => N-Acetylornithine. N-Acetylornithine + 2-Oxoglutarate <=> N-Acetyl-L-glutamate 5-semialdehyde + L-Glutamate (R02283, EC 2.6.1.11). Catalysed by acetylornithine/N-succinyldiaminopimelate aminotransferase: A7J50_1782, A7J50_5335.
5. N-Acetylornithine => L-Ornithine. N-Acetylornithine + H2O <=> Acetate + L-Ornithine (R00669, EC 3.5.1.16). Catalysed by acetylornithine deacetylase: A7J50_3927, A7J50_5595. Alternatively: N-Acetylornithine + L-Glutamate <=> L-Ornithine + N-Acetyl-L-glutamate (R02282, EC 2.3.1.35). Catalysed by glutamate N-acetyltransferase / amino-acid N-acetyltransferase: A7J50_4701.

Arginine biosynthesis, ornithine => arginine (module M00844, complete in this genome):
1. Carbamoyl phosphate + L-Ornithine => L-Citrulline. Carbamoyl phosphate + L-Ornithine <=> Orthophosphate + L-Citrulline (R01398, EC 2.1.3.3). Catalysed by ornithine carbamoyltransferase: A7J50_1144, A7J50_4654.
2. L-Citrulline + L-Aspartate => N-(L-Arginino)succinate. ATP + L-Citrulline + L-Aspartate <=> AMP + Diphosphate + N-(L-Arginino)succinate (R01954, EC 6.3.4.5). Catalysed by argininosuccinate synthase: A7J50_1153.
3. N-(L-Arginino)succinate => L-Arginine + Fumarate. N-(L-Arginino)succinate <=> Fumarate + L-Arginine (R01086, EC 4.3.2.1). Catalysed by argininosuccinate lyase: A7J50_4537, A7J50_5666.

Ornithine-ammonia cycle (module M00978, partly present):
1. Ammonia => L-Glutamine. ATP + L-Glutamate + Ammonia <=> ADP + Orthophosphate + L-Glutamine (R00253, EC 6.3.1.2). Catalysed by glutamine synthetase: A7J50_0334, A7J50_1637, A7J50_2166, A7J50_2449, A7J50_5581, A7J50_5583.
2. L-Glutamine => Carbamoyl phosphate. 2 ATP + L-Glutamine + HCO3- + H2O <=> 2 ADP + Orthophosphate + L-Glutamate + Carbamoyl phosphate (R00575, EC 6.3.5.5). Catalysed by carbamoyl-phosphate synthase large subunit: A7J50_5011.
3. Carbamoyl phosphate => L-Citrulline. Reaction R01398 (A7J50_1144, A7J50_4654), as in step 1 of module M00844.
4. L-Citrulline => N-(L-Arginino)succinate. Reaction R01954 (A7J50_1153), as in step 2 of module M00844.
5. N-(L-Arginino)succinate => L-Arginine. Reaction R01086 (A7J50_4537, A7J50_5666), as in step 3 of module M00844.
6. L-Arginine => CO2 + Ammonia. Reaction R13308. No gene is listed for this step.

Further reactions:
  N-Acetyl-L-citrulline => L-Citrulline. N-Acetyl-L-citrulline + H2O <=> Acetate + L-Citrulline (R09107, EC 3.5.1.16). Catalysed by acetylornithine deacetylase: A7J50_3927, A7J50_5595.
  L-Glutamate <=> Ammonia. L-Glutamate + NAD+ + H2O <=> 2-Oxoglutarate + Ammonia + NADH + H+ (R00243, EC 1.4.1.2). Catalysed by glutamate dehydrogenase: A7J50_3208.
  Ammonia <=> Carbamoyl phosphate. ATP + Ammonia + HCO3- <=> ADP + Carbamoyl phosphate + H2O (R00150, EC 2.7.2.2). Catalysed by carbamate kinase: A7J50_4655.
  L-Glutamate <=> Ammonia. L-Glutamate + NADP+ + H2O <=> 2-Oxoglutarate + Ammonia + NADPH + H+ (R00248, EC 1.4.1.4). Catalysed by glutamate dehydrogenase (NADP+): A7J50_5051.
  L-Arginine <=> L-Citrulline. L-Arginine + H2O <=> L-Citrulline + Ammonia (R00552, EC 3.5.3.6). Catalysed by arginine deiminase: A7J50_4653.
  L-Glutamine => Ammonia. L-Glutamine + H2O <=> L-Glutamate + Ammonia (R00256, EC 3.5.1.2, 3.5.1.38, 6.3.5.5). Catalysed by glutaminase: A7J50_2508; carbamoyl-phosphate synthase large subunit: A7J50_5011; glutamin-(asparagin-)ase: A7J50_3841.
  Urea <=> Urea-1-carboxylate. ATP + Urea + HCO3- <=> ADP + Orthophosphate + Urea-1-carboxylate (R00774, EC 6.3.4.6). Catalysed by urea/guanidine carboxylase: A7J50_1570.
  Urea-1-carboxylate => CO2. Urea-1-carboxylate + H2O <=> 2 CO2 + 2 Ammonia (R00005, EC 3.5.1.54). Catalysed by allophanate hydrolase: A7J50_1569.
  Urea => Ammonia + HCO3-. Urea + 2 H2O <=> HCO3- + 2 Ammonia (R13420, EC 3.5.1.5). Catalysed by urease subunit alpha: A7J50_0563; urease subunit beta: A7J50_0564; urease subunit gamma: A7J50_0567.
  2-Oxoglutarate => L-Glutamate. L-Alanine + 2-Oxoglutarate <=> Pyruvate + L-Glutamate (R00258, EC 2.6.1.2). Catalysed by alanine-synthesizing transaminase: A7J50_1880.
  2-Oxoglutarate => L-Glutamate. L-Aspartate + 2-Oxoglutarate <=> Oxaloacetate + L-Glutamate (R00355, EC 2.6.1.1). Catalysed by aspartate aminotransferase: A7J50_2704; aspartate aminotransferase: A7J50_4141.

Compounds on the reference map, across all species:
CO2; Ammonia; L-Glutamate; 2-Oxoglutarate; L-Aspartate; L-Arginine; L-Glutamine; L-Ornithine; Urea; Fumarate; Carbamoyl phosphate; L-Citrulline; N-Acetylornithine; N-Acetyl-L-glutamate; Urea-1-carboxylate; N-Acetyl-L-glutamate 5-semialdehyde; N-(L-Arginino)succinate; N-Acetyl-L-glutamate 5-phosphate; N-Acetyl-L-citrulline; LysW-L-glutamate; LysW-L-glutamyl 5-phosphate; LysW-L-glutamate 5-semialdehyde; LysW-L-ornithine

Modules complete in this genome:
  Ornithine biosynthesis, glutamate => ornithine (M00028)
  Arginine biosynthesis, ornithine => arginine (M00844)

Related pathways:
  Citrate cycle (TCA cycle); Pyrimidine metabolism; Alanine, aspartate and glutamate metabolism; Arginine and proline metabolism; D-Amino acid metabolism; Nitrogen metabolism
